Organism: Panicum hallii
Source: MapMan bin assignment (PLAZA 5.0)

Genes assigned to this bin (1):
- Pahal.3G222100

MapMan bin: Chromatin organisation > DNA methylation > RNA-directed DNA methylation (RdDM) pathway > RNA polymerase-V auxiliary factor (KTF1/SPT5L)
Identifier: 12.5.1.5
Parent bin: Chromatin organisation > DNA methylation > RNA-directed DNA methylation (RdDM) pathway
